# beta-Alanine metabolism - Luteibacter aegosomaticola
KEGG pathway laes00410
Organism: Luteibacter aegosomaticola (Prokaryotes > Bacteria > other Gammaproteobacteria > Luteibacter)
The steps and any description are KEGG's general ones. This genome's genes are matched to them by orthology.
Class: Metabolism > Metabolism of other amino acids

Reactions
- Propenoyl-CoA <=> 3-Hydroxypropionyl-CoA. 3-Hydroxypropionyl-CoA <=> Propenoyl-CoA + H2O (R03045, EC 4.2.1.17). Catalysed by 3-hydroxyacyl-CoA dehydrogenase / enoyl-CoA hydratase / 3-hydroxybutyryl-CoA epimerase: L2Y96_09255.
- 3-Oxopropanoate => Acetyl-CoA. 3-Oxopropanoate + CoA + NAD+ <=> Acetyl-CoA + CO2 + NADH + H+ (R00705, EC 1.2.1.18, 1.2.1.27). Catalysed by malonate-semialdehyde dehydrogenase (acetylating) / methylmalonate-semialdehyde dehydrogenase: L2Y96_01860, L2Y96_04265.
- 3-Oxopropanoate => Acetyl-CoA. 3-Oxopropanoate + CoA + NADP+ <=> Acetyl-CoA + CO2 + NADPH + H+ (R00706, EC 1.2.1.18). Catalysed by malonate-semialdehyde dehydrogenase (acetylating) / methylmalonate-semialdehyde dehydrogenase: L2Y96_01860, L2Y96_04265.
- beta-Alanine <=> 3-Oxopropanoate. beta-Alanine + 2-Oxoglutarate <=> 3-Oxopropanoate + L-Glutamate (R00908, EC 2.6.1.19). Catalysed by 4-aminobutyrate aminotransferase / (S)-3-amino-2-methylpropionate transaminase / 5-aminovalerate transaminase: L2Y96_17270.
- beta-Alanine => Pantothenate. ATP + (R)-Pantoate + beta-Alanine <=> AMP + Diphosphate + Pantothenate (R02473, EC 6.3.2.1). Catalysed by pantoate--beta-alanine ligase: panC (L2Y96_14780).
- L-Aspartate => beta-Alanine. L-Aspartate <=> beta-Alanine + CO2 (R00489, EC 4.1.1.11). Catalysed by aspartate 1-decarboxylase: L2Y96_14775.
- 3-Aminopropanal => beta-Alanine. 3-Aminopropanal + NAD+ + H2O <=> beta-Alanine + NADH + H+ (R00904, EC 1.2.1.3). Catalysed by aldehyde dehydrogenase (NAD+): L2Y96_15630.
- 4-Aminobutyraldehyde => 4-Aminobutanoate. 4-Aminobutyraldehyde + NAD+ + H2O <=> 4-Aminobutanoate + NADH + H+ (R02549, EC 1.2.1.3). Catalysed by aldehyde dehydrogenase (NAD+): L2Y96_15630.
